A KEGG organism pathway
Organism: Pigmentiphaga aceris (Prokaryotes > Bacteria > Betaproteobacteria > Pigmentiphaga)
Projected from a reference pathway through KEGG orthologs, so not all of it need apply to this organism.

Interactions and regulation (reference wiring, genes placed by orthology):
* FXN63_12435 [qseC] activates FXN63_12440 [qseB] and kdpE by phosphorylation.
* FXN63_12440 [qseB] induces expression of flhD and flhC.

Genes:
* hfq (FXN63_09190): RNA chaperone Hfq [K03666]
* FXN63_03520: anthranilate synthase component I [K01657; EC 4.1.3.27]
* FXN63_03525: aminodeoxychorismate/anthranilate synthase component II [K01658; EC 4.1.3.27]
* aroG (FXN63_20380): 3-deoxy-7-phosphoheptulonate synthase AroG [K01626; EC 2.5.1.54]
* FXN63_12435: two-component sensor histidine kinase [K07645; EC 2.7.13.3]
* FXN63_12440: response regulator [K07666]
* flhD (FXN63_16350): flagellar transcriptional regulator FlhD [K02403]
* flhC (FXN63_16345): flagellar transcriptional regulator FlhC [K02402]
* kdpE (FXN63_17865): two-component system response regulator KdpE [K07667]
* FXN63_03280: extracellular solute-binding protein [K02055]
* FXN63_00500: ABC transporter substrate-binding protein [K02055]
* FXN63_01950: ABC transporter substrate-binding protein [K02055]
* FXN63_10375: ABC transporter substrate-binding protein [K02055]
* FXN63_06450: ABC transporter substrate-binding protein [K02055]
* FXN63_17440: ABC transporter substrate-binding protein [K02055]
* FXN63_11265: ABC transporter substrate-binding protein [K02055]
* FXN63_22095: extracellular solute-binding protein [K02055]
* FXN63_23100: ABC transporter substrate-binding protein [K02055]
* FXN63_23140: extracellular solute-binding protein [K02055]
* FXN63_23515: ABC transporter substrate-binding protein [K02055]
* FXN63_24385: extracellular solute-binding protein [K02055]
* FXN63_24850: ABC transporter substrate-binding protein [K02055]
* FXN63_08865: ABC transporter substrate-binding protein [K02055]
* FXN63_25775: extracellular solute-binding protein [K02055]
* FXN63_06460: ABC transporter permease subunit [K02053]
* FXN63_24840: ABC transporter permease subunit [K02053]
* FXN63_03290: ABC transporter permease [K02053]
* FXN63_01960: ABC transporter permease [K02053]
* FXN63_10390: ABC transporter permease [K02053]
* FXN63_17455: ABC transporter permease [K02053]
* FXN63_11245: ABC transporter permease [K02053]
* FXN63_22105: ABC transporter permease [K02053]
* FXN63_23090: ABC transporter permease [K02053]
* FXN63_23145: ABC transporter permease [K02053]
* FXN63_23150: ABC transporter permease subunit [K02053]
* FXN63_23525: ABC transporter permease [K02053]
* FXN63_24370: ABC transporter permease [K02053]
* FXN63_08850: ABC transporter permease [K02053]
* FXN63_25765: ABC transporter permease subunit [K02053]
* FXN63_25780: ABC transporter permease subunit [K02053]
* FXN63_03285: ABC transporter permease [K02054]
* FXN63_10385: ABC transporter permease [K02054]
* FXN63_17450: ABC transporter permease [K02054]
* FXN63_11240: ABC transporter permease [K02054]
* FXN63_22100: ABC transporter permease [K02054]
* FXN63_23095: ABC transporter permease [K02054]
* FXN63_23520: ABC transporter permease [K02054]
* FXN63_24375: ABC transporter permease [K02054]
* FXN63_08855: ABC transporter permease [K02054]
* FXN63_01955: ABC transporter permease [K02054]
* FXN63_03295: ABC transporter ATP-binding protein [K02052]
* FXN63_01965: ABC transporter ATP-binding protein [K02052]
* FXN63_10380: ABC transporter ATP-binding protein [K02052]
* FXN63_06455: ABC transporter ATP-binding protein [K02052]
* FXN63_17445: ABC transporter ATP-binding protein [K02052]
* FXN63_11235: ABC transporter ATP-binding protein [K02052]
* FXN63_22070: ABC transporter ATP-binding protein [K02052]
* FXN63_23105: ABC transporter ATP-binding protein [K02052]
* FXN63_23155: ABC transporter ATP-binding protein [K02052]
* FXN63_23500: ABC transporter ATP-binding protein [K02052]
* FXN63_24380: ABC transporter ATP-binding protein [K02052]
* FXN63_24845: ABC transporter ATP-binding protein [K02052]
* FXN63_25770: ABC transporter ATP-binding protein [K02052]
* FXN63_08860: ABC transporter ATP-binding protein [K02052]
* FXN63_02880: ABC transporter substrate-binding protein [K01999]
* FXN63_03020: ABC transporter substrate-binding protein [K01999]
* FXN63_01025: ABC transporter substrate-binding protein [K01999]
* FXN63_01420: ABC transporter substrate-binding protein [K01999]
* FXN63_01510: ABC transporter substrate-binding protein [K01999]
* FXN63_01580: ABC transporter substrate-binding protein [K01999]
* FXN63_05780: branched-chain amino acid ABC transporter substrate-binding protein [K01999]
* FXN63_14430: ABC transporter substrate-binding protein [K01999]
* FXN63_14860: ABC transporter substrate-binding protein [K01999]
* FXN63_18510: ABC transporter substrate-binding protein [K01999]
* FXN63_15635: ABC transporter substrate-binding protein [K01999]
* FXN63_06575: ABC transporter substrate-binding protein [K01999]
* FXN63_16675: ABC transporter substrate-binding protein [K01999]
* FXN63_19055: ABC transporter substrate-binding protein [K01999]
* FXN63_18455: ABC transporter substrate-binding protein [K01999]
* FXN63_07890: ABC transporter substrate-binding protein [K01999]
* FXN63_12520: ABC transporter substrate-binding protein [K01999]
* FXN63_22825: branched-chain amino acid ABC transporter substrate-binding protein [K01999]
* FXN63_22870: ABC transporter substrate-binding protein [K01999]
* FXN63_24005: ABC transporter substrate-binding protein [K01999]
* FXN63_12885: ABC transporter substrate-binding protein [K01999]
* FXN63_26260: branched-chain amino acid ABC transporter substrate-binding protein [K01999]
* FXN63_04910: ABC transporter substrate-binding protein [K01999]
* FXN63_13570: ABC transporter substrate-binding protein [K01999]
* FXN63_11580: ABC transporter substrate-binding protein [K01999]
* FXN63_02885: branched-chain amino acid ABC transporter permease [K01997]
* FXN63_03025: branched-chain amino acid ABC transporter permease [K01997]
* FXN63_01415: branched-chain amino acid ABC transporter permease [K01997]
* FXN63_01590: branched-chain amino acid ABC transporter permease [K01997]
* livH (FXN63_05785): high-affinity branched-chain amino acid ABC transporter permease LivH [K01997]
* FXN63_14440: branched-chain amino acid ABC transporter permease [K01997]
* FXN63_14855: branched-chain amino acid ABC transporter permease [K01997]
* FXN63_18515: branched-chain amino acid ABC transporter permease [K01997]
* FXN63_15640: branched-chain amino acid ABC transporter permease [K01997]
* FXN63_06580: ABC transporter permease [K01997]
* FXN63_19215: branched-chain amino acid ABC transporter permease [K01997]
* FXN63_11600: branched-chain amino acid ABC transporter permease [K01997]
* FXN63_07895: branched-chain amino acid ABC transporter permease [K01997]
* FXN63_12525: branched-chain amino acid ABC transporter permease [K01997]
* FXN63_22865: branched-chain amino acid ABC transporter permease [K01997]
* FXN63_24000: branched-chain amino acid ABC transporter permease [K01997]
* FXN63_04915: branched-chain amino acid ABC transporter permease [K01997]
* FXN63_13565: branched-chain amino acid ABC transporter permease [K01997]
* FXN63_18460: branched-chain amino acid ABC transporter permease [K01997]
* FXN63_02890: branched-chain amino acid ABC transporter ATP-binding protein/permease [K01995]
* FXN63_14850: branched-chain amino acid ABC transporter ATP-binding protein/permease [K01995]
* FXN63_12530: ATP-binding cassette domain-containing protein [K01995]
* FXN63_03030: branched-chain amino acid ABC transporter permease [K01998]
* FXN63_01410: branched-chain amino acid ABC transporter permease [K01998]
* FXN63_01585: branched-chain amino acid ABC transporter permease [K01998]
* FXN63_18520: branched-chain amino acid ABC transporter permease [K01998]
* FXN63_15645: branched-chain amino acid ABC transporter permease [K01998]
* FXN63_19220: ABC transporter ATP-binding protein [K01998]
* FXN63_18465: branched-chain amino acid ABC transporter permease [K01998]
* FXN63_11605: branched-chain amino acid ABC transporter permease [K01998]
* FXN63_07900: branched-chain amino acid ABC transporter permease [K01998]
* FXN63_22860: branched-chain amino acid ABC transporter permease [K01998]
* FXN63_23995: branched-chain amino acid ABC transporter permease [K01998]
* FXN63_04920: branched-chain amino acid ABC transporter permease [K01998]
* FXN63_13560: branched-chain amino acid ABC transporter permease [K01998]
* FXN63_05790: high-affinity branched-chain amino acid ABC transporter permease LivM [K01998]
* FXN63_14435: branched-chain amino acid ABC transporter permease [K01998]
* FXN63_03035: ABC transporter ATP-binding protein [K01995]
* FXN63_01405: ABC transporter ATP-binding protein [K01995]
* FXN63_01595: ABC transporter ATP-binding protein [K01995]
* FXN63_05795: ABC transporter ATP-binding protein [K01995]
* FXN63_14445: ABC transporter ATP-binding protein [K01995]
* FXN63_18470: ABC transporter ATP-binding protein [K01995]
* FXN63_18500: ABC transporter ATP-binding protein [K01995]
* FXN63_15625: ABC transporter ATP-binding protein [K01995]
* FXN63_06585: ABC transporter ATP-binding protein [K01995]
* FXN63_19225: ABC transporter ATP-binding protein [K01995]
* FXN63_11610: ABC transporter ATP-binding protein [K01995]
* FXN63_07905: ABC transporter ATP-binding protein [K01995]
* FXN63_22855: ABC transporter ATP-binding protein [K01995]
* FXN63_23990: ABC transporter ATP-binding protein [K01995]
* FXN63_04925: ABC transporter ATP-binding protein [K01995]
* FXN63_13555: ATP-binding cassette domain-containing protein [K01995]
* FXN63_18475: ABC transporter ATP-binding protein [K01996]
* FXN63_02895: ABC transporter ATP-binding protein [K01996]
* FXN63_03040: ABC transporter ATP-binding protein [K01996]
* FXN63_01400: ABC transporter ATP-binding protein [K01996]
* FXN63_01575: ABC transporter ATP-binding protein [K01996]
* FXN63_14845: ABC transporter ATP-binding protein [K01996]
* FXN63_18505: ABC transporter ATP-binding protein [K01996]
* FXN63_15630: ABC transporter ATP-binding protein [K01996]
* FXN63_06590: ABC transporter ATP-binding protein [K01996]
* FXN63_19230: ABC transporter ATP-binding protein [K01996]
* FXN63_11615: ABC transporter ATP-binding protein [K01996]
* FXN63_07910: ABC transporter ATP-binding protein [K01996]
* FXN63_22850: ABC transporter ATP-binding protein [K01996]
* FXN63_23985: ABC transporter ATP-binding protein [K01996]
* FXN63_04930: ABC transporter ATP-binding protein [K01996]
* FXN63_13550: ABC transporter ATP-binding protein [K01996]
* FXN63_05800: ABC transporter ATP-binding protein [K01996]
* FXN63_14425: ABC transporter ATP-binding protein [K01996]
* FXN63_14120: DUF4347 domain-containing protein [K20276]
* FXN63_01600: long-chain fatty acid--CoA ligase [K01897; EC 6.2.1.3]
* FXN63_14420: long-chain fatty acid--CoA ligase [K01897; EC 6.2.1.3]
* FXN63_23405: long-chain-fatty-acid--CoA ligase [K01897; EC 6.2.1.3]
* FXN63_12155: AMP-binding protein [K01897; EC 6.2.1.3]
* FXN63_12450: long-chain fatty acid--CoA ligase [K01897; EC 6.2.1.3]
* FXN63_01605: Crp/Fnr family transcriptional regulator [K10914]
* FXN63_18060: Crp/Fnr family transcriptional regulator [K10914]
* FXN63_24585: Crp/Fnr family transcriptional regulator [K10914]
* FXN63_22815: GTP cyclohydrolase II [K01497; EC 3.5.4.25]
* ribD (FXN63_04090): bifunctional diaminohydroxyphosphoribosylaminopyrimidine deaminase/5-amino-6-(5-phosphoribosylamino)uracil reductase RibD [K11752; EC 3.5.4.26, 1.1.1.193]
* FXN63_20970: DMT family transporter [K09936]
* adeC (FXN63_21405): AdeC/AdeK/OprM family multidrug efflux complex outer membrane factor [K18139]
* FXN63_12725: efflux transporter outer membrane subunit [K18139]
* FXN63_24075: glutathione ABC transporter substrate-binding protein [K02035]
* FXN63_03450: ABC transporter substrate-binding protein [K02035]
* FXN63_00355: ABC transporter substrate-binding protein [K02035]
* FXN63_01045: ABC transporter substrate-binding protein [K02035]
* FXN63_02040: ABC transporter substrate-binding protein [K02035]
* FXN63_05705: ABC transporter substrate-binding protein [K02035]
* FXN63_18730: ABC transporter substrate-binding protein [K02035]
* FXN63_15265: ABC transporter substrate-binding protein [K02035]
* FXN63_18835: ABC transporter substrate-binding protein [K02035]
* FXN63_18850: ABC transporter substrate-binding protein [K02035]
* FXN63_15990: polyamine ABC transporter substrate-binding protein [K02035]
* FXN63_17130: ABC transporter substrate-binding protein [K02035]
* FXN63_19555: ABC transporter substrate-binding protein [K02035]
* FXN63_20030: ABC transporter substrate-binding protein [K02035]
* FXN63_20070: ABC transporter substrate-binding protein [K02035]
* FXN63_07665: ABC transporter substrate-binding protein [K02035]
* FXN63_20455: ABC transporter substrate-binding protein [K02035]
* FXN63_08050: ABC transporter substrate-binding protein [K02035]
* FXN63_12190: ABC transporter substrate-binding protein [K02035]
* FXN63_22000: ABC transporter substrate-binding protein [K02035]
* FXN63_08285: ABC transporter substrate-binding protein [K02035]
* FXN63_04225: ABC transporter substrate-binding protein [K02035]
* FXN63_12675: ABC transporter substrate-binding protein [K02035]
* FXN63_24675: ABC transporter substrate-binding protein [K02035]
* FXN63_25040: ABC transporter substrate-binding protein [K02035]
* FXN63_25745: ABC transporter substrate-binding protein [K02035]
* FXN63_04740: ABC transporter substrate-binding protein [K02035]
* FXN63_13195: ABC transporter substrate-binding protein [K02035]
* FXN63_13635: ABC transporter substrate-binding protein [K02035]
* FXN63_03090: ABC transporter substrate-binding protein [K02035]
* FXN63_07240: peptide ABC transporter substrate-binding protein [K02035]
* FXN63_02045: ABC transporter permease [K02033]
* FXN63_03085: ABC transporter permease [K02033]
* FXN63_03430: ABC transporter permease [K02033]
* FXN63_00360: ABC transporter permease [K02033]
* FXN63_01050: ABC transporter permease [K02033]
* FXN63_05715: ABC transporter permease [K02033]
* FXN63_14460: ABC transporter permease [K02033]
* FXN63_18735: ABC transporter permease [K02033]
* FXN63_15270: ABC transporter permease [K02033]
* FXN63_18830: ABC transporter permease [K02033]
* FXN63_17125: ABC transporter permease [K02033]
* FXN63_07245: ABC transporter permease [K02033]
* FXN63_19560: ABC transporter permease [K02033]
* FXN63_20035: ABC transporter permease [K02033]
* FXN63_20065: ABC transporter permease [K02033]
* FXN63_07670: ABC transporter permease [K02033]
* FXN63_20450: ABC transporter permease [K02033]
* FXN63_08045: ABC transporter permease [K02033]
* FXN63_12195: ABC transporter permease [K02033]
* FXN63_22015: ABC transporter permease [K02033]
* FXN63_08290: ABC transporter permease [K02033]
* FXN63_04230: ABC transporter permease [K02033]
* FXN63_12670: ABC transporter permease [K02033]
* FXN63_12770: ABC transporter permease [K02033]
* FXN63_25035: ABC transporter permease [K02033]
* FXN63_25740: ABC transporter permease [K02033]
* FXN63_13200: ABC transporter permease [K02033]
* FXN63_13640: ABC transporter permease [K02033]
* FXN63_16010: ABC transporter permease [K02033]
* FXN63_24070: ABC transporter permease [K02034]
* FXN63_03080: ABC transporter permease [K02034]
* FXN63_03435: ABC transporter permease [K02034]
* FXN63_00365: ABC transporter permease [K02034]
* FXN63_01055: ABC transporter permease [K02034]
* FXN63_02050: ABC transporter permease [K02034]
* FXN63_05720: ABC transporter permease [K02034]
* FXN63_14465: ABC transporter permease [K02034]
* FXN63_18740: ABC transporter permease [K02034]
* FXN63_15275: ABC transporter permease [K02034]
* FXN63_18825: ABC transporter permease [K02034]
* FXN63_16015: ABC transporter permease [K02034]
* FXN63_17120: ABC transporter permease [K02034]
* FXN63_07250: ABC transporter permease [K02034]
* FXN63_19565: ABC transporter permease [K02034]
* FXN63_20040: ABC transporter permease [K02034]
* FXN63_20060: ABC transporter permease [K02034]
* FXN63_07675: ABC transporter permease [K02034]
* FXN63_20445: ABC transporter permease [K02034]
* FXN63_08040: ABC transporter permease [K02034]
* FXN63_12200: ABC transporter permease [K02034]
* FXN63_22010: ABC transporter permease [K02034]
* FXN63_08295: ABC transporter permease [K02034]
* FXN63_04235: ABC transporter permease [K02034]
* FXN63_12665: ABC transporter permease [K02034]
* FXN63_12765: ABC transporter permease [K02034]
* FXN63_25030: ABC transporter permease [K02034]
* FXN63_25735: ABC transporter permease [K02034]
* FXN63_13205: ABC transporter permease [K02034]
* FXN63_13645: ABC transporter permease [K02034]
* FXN63_03070: ABC transporter ATP-binding protein [K02031]
* FXN63_03440: ABC transporter ATP-binding protein [K02031]
* FXN63_00370: ABC transporter ATP-binding protein [K02031]
* FXN63_01060: ABC transporter ATP-binding protein [K02031]
* FXN63_02055: ABC transporter ATP-binding protein [K02031]
* FXN63_05725: ABC transporter ATP-binding protein [K02031]
* FXN63_14470: ABC transporter ATP-binding protein [K02031]
* FXN63_15295: ABC transporter ATP-binding protein [K02031]
* FXN63_18745: ABC transporter ATP-binding protein [K02031]
* FXN63_18820: ABC transporter ATP-binding protein [K02031]
* FXN63_16020: ABC transporter ATP-binding protein [K02031]
* FXN63_17135: ABC transporter ATP-binding protein [K02031]
* FXN63_07255: ABC transporter ATP-binding protein [K02031]
* FXN63_19570: ABC transporter ATP-binding protein [K02031]
* FXN63_20045: ABC transporter ATP-binding protein [K02031]
* FXN63_07680: ABC transporter ATP-binding protein [K02031]
* FXN63_20440: ABC transporter ATP-binding protein [K02031]
* FXN63_08035: ABC transporter ATP-binding protein [K02031]
* FXN63_12205: ABC transporter ATP-binding protein [K02031]
* FXN63_22005: ABC transporter ATP-binding protein [K02031]
* FXN63_08300: dipeptide ABC transporter ATP-binding protein [K02031]
* FXN63_04240: ABC transporter ATP-binding protein [K02031]
* FXN63_12660: ABC transporter ATP-binding protein [K02031]
* FXN63_12760: ABC transporter ATP-binding protein [K02031]
* FXN63_25025: ABC transporter ATP-binding protein [K02031]
* FXN63_13210: dipeptide ABC transporter ATP-binding protein [K02031]
* FXN63_13650: ABC transporter ATP-binding protein [K02031]
* FXN63_25750: ABC transporter ATP-binding protein [K02031]
* yidC (FXN63_26640): membrane protein insertase YidC [K03217]
* secE (FXN63_25280): preprotein translocase subunit SecE [K03073]
* secG (FXN63_07485): preprotein translocase subunit SecG [K03075]
* secY (FXN63_25125): preprotein translocase subunit SecY [K03076]
* yajC (FXN63_20125): preprotein translocase subunit YajC [K03210]
* secA (FXN63_03715): preprotein translocase subunit SecA [K03070; EC 7.4.2.8]
* ftsY (FXN63_25440): signal recognition particle-docking protein FtsY [K03110]
* secB (FXN63_02675): protein-export chaperone SecB [K03071]
* FXN63_03900: signal recognition particle protein [K03106; EC 3.6.5.4]

This pathway is Quorum sensing - Pigmentiphaga aceris.
KEGG pathway pacr02024
Class: Cellular Processes > Cellular community - prokaryotes
